Pathway: Graft-versus-host disease - Arvicola amphibius (Eurasian water vole)
KEGG pathway aamp05332
Organism: Arvicola amphibius (Eurasian water vole) (Eukaryotes > Animals > Mammals > Rodents)
Projected from a reference pathway through KEGG orthologs, so not all of it need apply to this organism.
Class: Human Diseases > Immune disease

[Interactions and regulation (reference wiring, genes placed by orthology)]
* Faslg activates Fas.
* Cd80/Cd86 activates Cd28.
* 119822313 [MHC1] group (119822313 [MHC1], 119822317 [MHC1], 119822318 [MHC1], 119822319 [MHC1], 119822320 [MHC1], 119822321 [MHC1], 119822485 [MHC1], 119822487 [MHC1], 119822489 [MHC1], 119822615 [MHC1], 119822617 [MHC1], 119823305 [MHC1], 119823809 [MHC1], 119823810 [MHC1], 119823811 [MHC1], 119823812 [MHC1]) has lost its interaction with 119805900 [KIR3DL]/119807759 [KLRD1].

[Genes]
* 119799953: granzyme C-like isoform X1 [K01353; EC 3.4.21.79]
* 119800102: granzyme B-like [K01353; EC 3.4.21.79]
* 119800130: granzyme C-like [K01353; EC 3.4.21.79]
* 119800145: granzyme C-like isoform X1 [K01353; EC 3.4.21.79]
* Tnf (119822506): tumor necrosis factor [K03156]
* Il1a (119813991): interleukin-1 alpha [K04383]
* Faslg (119827881): tumor necrosis factor ligand superfamily member 6 [K04389]
* Fas (119804936): tumor necrosis factor receptor superfamily member 6 [K04390]
* Il1b (119814887): interleukin-1 beta [K04519]
* Ifng (119803682): interferon gamma [K04687]
* Il6 (119808459): interleukin-6 [K05405]
* Cd80 (119825161): CD80 antigen [K05412]
* Cd86 (119825204): T-lymphocyte activation antigen CD86 isoform X1 [K05413]
* Il2 (119825919): interleukin-2 [K05429]
* Cd28 (119821216): T-cell-specific surface glycoprotein CD28 isoform X1 [K06470]
* 119807759: killer cell lectin-like receptor subfamily D member 1 [K06516]
* 119822313: MHC class I antigen [K06751]
* 119822317: MHC class I antigen [K06751]
* 119822318: MHC class I antigen [K06751]
* 119822319: MHC class I antigen [K06751]
* 119822320: MHC class I antigen [K06751]
* 119822321: MHC class I antigen [K06751]
* 119822485: MHC class I antigen [K06751]
* 119822487: MHC class I antigen [K06751]
* 119822489: MHC class I antigen [K06751]
* 119822615: MHC class I antigen [K06751]
* 119822617: MHC class I antigen [K06751]
* 119823305: MHC class I antigen [K06751]
* 119823809: MHC class I antigen [K06751]
* 119823810: MHC class I antigen [K06751]
* 119823811: MHC class I antigen [K06751]
* 119823812: MHC class I antigen [K06751]
* 119804328: H-2 class II histocompatibility antigen, A-R alpha chain-like [K06752]
* 119822584: HLA class II histocompatibility antigen, DO beta chain [K06752]
* 119823000: H-2 class II histocompatibility antigen, E-U alpha chain [K06752]
* 119823089: RLA class II histocompatibility antigen, DP alpha-1 chain isoform X1 [K06752]
* 119823094: H-2 class II histocompatibility antigen, A-K alpha chain [K06752]
* 119823105: class II histocompatibility antigen, M beta 1 chain [K06752]
* 119823315: rano class II histocompatibility antigen, A beta chain-like [K06752]
* 119823357: HLA class II histocompatibility antigen, DP beta 1 chain [K06752]
* 119823381: LOW QUALITY PROTEIN: HLA class II histocompatibility antigen, DO alpha chain [K06752]
* 119823508: H-2 class II histocompatibility antigen, A-F alpha chain-like [K06752]
* 119823509: H-2 class II histocompatibility antigen, A-U beta chain-like [K06752]
* 119823797: H-2 class II histocompatibility antigen, E-D beta chain-like [K06752]
* 119823798: H-2 class II histocompatibility antigen, E-S beta chain-like [K06752]
* 119823958: H-2 class II histocompatibility antigen, I-E beta chain [K06752]
* 119823967: class II histocompatibility antigen, M alpha chain [K06752]
* 121677314: uncharacterized protein LOC121677314 [K06752]
* Prf1 (119823231): perforin-1 [K07818]
* 119805900: killer cell immunoglobulin-like receptor 3DL1 [K07980]
